Galactose metabolism in Clostridium amylolyticum

Class: Carbohydrate metabolism. Proteins placed by automatic annotation (unreviewed entries).

Member: galactokinase (EC 2.7.1.6). Genes: galK (SAMN05444401_2569, A0A1M6HLZ4)
  alpha-D-galactose + ATP = alpha-D-galactose 1-phosphate + ADP + H(+) [RHEA:13553]
Member: UDP-glucose--hexose-1-phosphate uridylyltransferase (EC 2.7.7.12). Genes: SAMN05444401_2568 (A0A1M6HLX8)
  alpha-D-galactose 1-phosphate + UDP-alpha-D-glucose = alpha-D-glucose 1-phosphate + UDP-alpha-D-galactose [RHEA:13989]
Member: UDP-glucose 4-epimerase (EC 5.1.3.2). Genes: SAMN05444401_2163 (A0A1M6GLZ6), SAMN05444401_2567 (A0A1M6HLT5)
  UDP-alpha-D-glucose = UDP-alpha-D-galactose [RHEA:22168]
